L-homocysteine biosynthesis in Chryseobacterium antibioticum

Class: Amino-acid biosynthesis. Proteins placed by automatic annotation (unreviewed entries).

Sub-pathway: L-homocysteine from S-adenosyl-L-homocysteine
Step 1 of 1: adenosylhomocysteinase (EC 3.13.2.1). Genes: ahcY (HHL23_12155, A0A7Y0ANE9)
  S-adenosyl-L-homocysteine + H2O = L-homocysteine + adenosine [RHEA:21708]
